Organism: Sorangium cellulosum So ce56. Proteins placed by automatic annotation (unreviewed entries).

Sub-pathway: chorismate from D-erythrose 4-phosphate and phosphoenolpyruvate
Step 1 of 7: 3-deoxy-7-phosphoheptulonate synthase (EC 2.5.1.54). Genes: aroG (sce2496, A9G660)
  D-erythrose 4-phosphate + phosphoenolpyruvate + H2O = 7-phospho-2-dehydro-3-deoxy-D-arabino-heptonate + phosphate [RHEA:14717]
Step 2 of 7: 3-dehydroquinate synthase (EC 4.2.3.4); shikimate kinase (EC 2.7.1.71). Genes: aroB2 (sce4842, A9FFL8)
  7-phospho-2-dehydro-3-deoxy-D-arabino-heptonate = 3-dehydroquinate + phosphate [RHEA:21968]
  shikimate + ATP = 3-phosphoshikimate + ADP + H(+) [RHEA:13121]
Step 3 of 7: 3-dehydroquinate dehydratase (EC 4.2.1.10). Genes: aroQ (sce3924, A9EQ23)
  3-dehydroquinate = 3-dehydroshikimate + H2O [RHEA:21096]
Step 4 of 7: shikimate dehydrogenase (NADP(+)) (EC 1.1.1.25). Genes: aroE (sce1639, A9FDV0), aroE (sce2226, A9FWJ4), aroE (sce2476, A9G5Z8)
  shikimate + NADP(+) = 3-dehydroshikimate + NADPH + H(+) [RHEA:17737]
Step 5 of 7: shikimate kinase (EC 2.7.1.71). Genes: aroK (sce1062, A9EZZ7)
  shikimate + ATP = 3-phosphoshikimate + ADP + H(+) [RHEA:13121]
Step 6 of 7: 3-phosphoshikimate 1-carboxyvinyltransferase (EC 2.5.1.19). Genes: aroA (sce3035, A9GFS9), aroA2 (sce6876, A9GU74)
  3-phosphoshikimate + phosphoenolpyruvate = 5-O-(1-carboxyvinyl)-3-phosphoshikimate + phosphate [RHEA:21256]
Step 7 of 7: chorismate synthase (EC 4.2.3.5). Genes: aroC (sce4843, A9FFM2)
  5-O-(1-carboxyvinyl)-3-phosphoshikimate = chorismate + phosphate [RHEA:21020]

Pathway: chorismate biosynthesis (metabolic intermediate biosynthesis) in Sorangium cellulosum So ce56.
